Pathway: Methane metabolism - Cutaneotrichosporon cavernicola
KEGG pathway ccac00680
Organism: Cutaneotrichosporon cavernicola (Eukaryotes > Fungi > Basidiomycetes > Tremellomycetes)
Projected from a reference pathway through KEGG orthologs, so not all of it need apply to this organism.
Class: Metabolism > Energy metabolism

Methane is metabolized principally by methanotrophs and methanogens in the global carbon cycle. Methanotrophs consume methane as the only source of carbon, while methanogens produce methane as a metabolic byproduct. Methylotrophs, which are microorganisms that can obtain energy for growth by oxidizing one-carbon compounds, such as methanol and methane, are situated between methanotrophs and methanogens. Methanogens can obtain energy for growth by converting a limited number of substrates to methane under anaerobic conditions. Three types of methanogenic pathways are known: CO2 to methane, methanol to methane, and acetate to methane. Methanogens use 2-mercaptoethanesulfonate (CoM; coenzyme M) as the terminal methyl carrier in methanogenesis and have four enzymes for CoM biosynthesis. Coenzyme B-Coenzyme M heterodisulfide reductase (Hdr), requiring for the final reaction steps of methanogenic pathway, is divided into two types: cytoplasmic HdrABC in most methanogens and membrane-bound HdrED in Methanosarcina species. In methanotrophs and methyltrophs methane is oxidized to form formaldehyde, which is at the diverging point for further oxidation to CO2 for energy source and assimilation for biosynthesis. There are three pathways that convert formaldehyde to C2 or C3 compounds: serine pathway, ribulose monophosphate pathway, and xylulose monophosphate pathway. The first two pathways are found in prokaryotes and the third is found in yeast. As a special case of methylotrophs, various amines can be used as carbon sources in trimethylamine metabolism.

## Formaldehyde assimilation, xylulose monophosphate pathway (module M00344, complete in this genome)
1) Formaldehyde => Glycerone. D-Xylulose 5-phosphate + Formaldehyde <=> D-Glyceraldehyde 3-phosphate + Glycerone (R01440, EC 2.2.1.3). Catalysed by dihydroxyacetone synthase: CcaverHIS019_0705990 (CcaHIS019_0705990).
2) Glycerone => Glycerone phosphate. ATP + Glycerone <=> ADP + Glycerone phosphate (R01011, EC 2.7.1.29). Catalysed by triose/dihydroxyacetone kinase / FAD-AMP lyase (cyclizing): CcaverHIS019_0103320 (CcaHIS019_0103320), CcaverHIS019_0411730 (CcaHIS019_0411730).
3) Glycerone phosphate <=> D-Fructose 1,6-bisphosphate. D-Fructose 1,6-bisphosphate <=> Glycerone phosphate + D-Glyceraldehyde 3-phosphate (R01068, EC 4.1.2.13). Catalysed by fructose-bisphosphate aldolase, class II: CcaverHIS019_0411810 (CcaHIS019_0411810), FBA1 (CcaHIS019_0507300).
4) D-Fructose 1,6-bisphosphate => D-Fructose 6-phosphate. D-Fructose 1,6-bisphosphate + H2O <=> D-Fructose 6-phosphate + Orthophosphate (R00762, EC 3.1.3.11). Catalysed by fructose-1,6-bisphosphatase I: FBP1 (CcaHIS019_0100430).

## Serine biosynthesis, glycerate-3P => serine (module M00020, partly present)
1) 3-Phospho-D-glycerate => 3-Phosphonooxypyruvate. 3-Phospho-D-glycerate + NAD+ <=> 3-Phosphonooxypyruvate + NADH + H+ (R01513, EC 1.1.1.95). Catalysed by D-3-phosphoglycerate dehydrogenase / 2-oxoglutarate reductase: SER33 (CcaHIS019_0101400), serA (CcaHIS019_0307490).
2) 3-Phosphonooxypyruvate => O-Phospho-L-serine. O-Phospho-L-serine + 2-Oxoglutarate <=> 3-Phosphonooxypyruvate + L-Glutamate (R04173, EC 2.6.1.52). Catalysed by phosphoserine aminotransferase: SER1 (CcaHIS019_0704850).
3) O-Phospho-L-serine => L-Serine. Reaction R00582. No gene is listed for this step.

## Further reactions
  Glycine => L-Serine. 5,10-Methylenetetrahydrofolate + Glycine + H2O <=> Tetrahydrofolate + L-Serine (R00945, EC 2.1.2.1). Catalysed by glycine hydroxymethyltransferase: SHM1 (CcaHIS019_0507800).
  L-Serine => Hydroxypyruvate. L-Serine + Glyoxylate <=> Hydroxypyruvate + Glycine (R00588, EC 2.6.1.45). Catalysed by alanine-glyoxylate transaminase / serine-glyoxylate transaminase / serine-pyruvate transaminase: CcaverHIS019_0509920 (CcaHIS019_0509920).
  2-Phospho-D-glycerate <=> Phosphoenolpyruvate. 2-Phospho-D-glycerate <=> Phosphoenolpyruvate + H2O (R00658, EC 4.2.1.11). Catalysed by enolase 1/2/3: ENO1 (CcaHIS019_0302630).
  Acetate <=> Acetyl phosphate. ATP + Acetate <=> ADP + Acetyl phosphate (R00315, EC 2.7.2.1). Catalysed by acetate kinase: CcaverHIS019_0604420 (CcaHIS019_0604420).
  Acetate <=> Acetyl-CoA. ATP + Acetate + CoA <=> AMP + Diphosphate + Acetyl-CoA (R00235, EC 6.2.1.1). Catalysed by acetyl-CoA synthetase: ACS2 (CcaHIS019_0510150).
  D-Fructose 6-phosphate => D-Fructose 1,6-bisphosphate. ATP + D-Fructose 6-phosphate <=> ADP + D-Fructose 1,6-bisphosphate (R00756, EC 2.7.1.11). Catalysed by 6-phosphofructokinase 1: PFK1 (CcaHIS019_0608120).
  L-Serine => 5,10-Methylenetetrahydromethanopterin. L-Serine + 5,6,7,8-Tetrahydromethanopterin <=> 5,10-Methylenetetrahydromethanopterin + Glycine + H2O (R09099, EC 2.1.2.1). Catalysed by glycine hydroxymethyltransferase: SHM1.
  2-Phospho-D-glycerate <=> 3-Phospho-D-glycerate (R01518, EC 5.4.2.12). Catalysed by 2,3-bisphosphoglycerate-independent phosphoglycerate mutase: CcaverHIS019_0103840 (CcaHIS019_0103840).
  Formate => CO2. Formate + NAD+ <=> H+ + CO2 + NADH (R00519, EC 1.17.1.9). Catalysed by formate dehydrogenase: FDH1 (CcaHIS019_0301480).
  S-(Hydroxymethyl)glutathione => S-Formylglutathione. S-(Hydroxymethyl)glutathione + NAD+ <=> S-Formylglutathione + NADH + H+ (R06983, EC 1.1.1.284). Catalysed by S-(hydroxymethyl)glutathione dehydrogenase / alcohol dehydrogenase: CcaverHIS019_0207590 (CcaHIS019_0207590).
  S-Formylglutathione => Formate. S-Formylglutathione + H2O <=> Formate + Glutathione (R00527, EC 3.1.2.12). Catalysed by S-formylglutathione hydrolase: CcaverHIS019_0409570 (CcaHIS019_0409570).

## Compounds on the reference map, across all species
CO2; Pyruvate; Acetyl-CoA; Acetate; Oxaloacetate; Glycine; Glyoxylate; Formate; L-Serine; Formaldehyde; Phosphoenolpyruvate; L-Tyrosine; D-Fructose 6-phosphate; Tetrahydrofolate; Glycerone phosphate; D-Glyceraldehyde 3-phosphate; Methanol; 5,10-Methylenetetrahydrofolate; (S)-Malate; Hydroxypyruvate; Glycerone; 3-Phospho-D-glycerate; D-Ribulose 5-phosphate; Methylamine; Acetyl phosphate; D-Xylulose 5-phosphate; CO; D-Glycerate; 2-Oxoadipate; D-Fructose 1,6-bisphosphate; Tyramine; Dimethylamine; Trimethylamine; Sulfoacetaldehyde; 2-Phospho-D-glycerate; Methanofuran; Coenzyme F420; Formylmethanofuran; O-Phospho-L-serine; S-Formylglutathione; N-Methyl-L-glutamate; Reduced coenzyme F420; Trimethylamine N-oxide; 5,6,7,8-Tetrahydromethanopterin; 5-Formyl-5,6,7,8-tetrahydromethanopterin; Methane; 3-Phosphonooxypyruvate; Coenzyme M; 2-(Methylthio)ethanesulfonate; 5,10-Methenyltetrahydromethanopterin; L-Malyl-CoA; 5,10-Methylenetetrahydromethanopterin; 5-Methyl-5,6,7,8-tetrahydromethanopterin; Coenzyme B; 5-Amino-6-(1-D-ribitylamino)uracil; Coenzyme M 7-mercaptoheptanoylthreonine-phosphate heterodisulfide; 3-Sulfopyruvate; D-arabino-Hex-3-ulose 6-phosphate; (2R)-O-Phospho-3-sulfolactate; (2R)-3-Sulfolactate; S-(Hydroxymethyl)glutathione; (R)-(Homo)2-citrate; 2-Oxopimelate; 2-Oxosuberate; 7-Oxoheptanoic acid; 7-Mercaptoheptanoic acid; 7-Mercaptoheptanoylthreonine; (-)-threo-Iso(homo)2-citrate; (R)-(Homo)3-citrate; (-)-threo-Iso(homo)3-citrate; 5-Methyl-H4SPT; Tetrahydrosarcinapterin; Coenzyme F420-3; Coenzyme F420-1; Coenzyme F420-0; 7,8-Didemethyl-8-hydroxy-5-deazariboflavin; (2S)-Lactyl-2-diphospho-5'-guanosine; (2S)-2-Phospholactate; cis-(Homo)2-aconitate; cis-(Homo)3-aconitate; gamma-Glutamyltyramine; (5-Formylfuran-3-yl)methyl phosphate; [5-(Aminomethyl)furan-3-yl]methyl phosphate; [5-(Aminomethyl)furan-3-yl]methyl diphosphate; (4-{4-[2-(gamma-L-Glutamylamino)ethyl]phenoxymethyl}furan-2-yl)methanamine; 5-Amino-5-(4-hydroxybenzyl)-6-(D-ribitylimino)-5,6-dihydrouracil; Dehydro coenzyme F420-0; Enolpyruvoyl-2-diphospho-5'-guanosine

## Modules complete in this genome
  Formaldehyde assimilation, xylulose monophosphate pathway (M00344)

## Related pathways
  Glycolysis / Gluconeogenesis; Pentose phosphate pathway; Glycine, serine and threonine metabolism; Lysine biosynthesis; Glyoxylate and dicarboxylate metabolism; Riboflavin metabolism; Folate biosynthesis; Nitrogen metabolism; Sulfur metabolism
